A KEGG organism pathway
Organism: Platalea leucorodia (Eurasian spoonbill) (Eukaryotes > Animals > Birds > Pelecaniformes)
Genes are placed on KEGG's reference pathway by orthology. The organism may not use every step.
Only part of this genome's gene assignments is listed here.

Interactions and regulation (reference wiring, genes placed by orthology):
* Key: -> activation, -| inhibition, => induced expression, =| repressed expression, --- binding, -+- dissociation, ..> indirect effect, -/- lost interaction, ... state change.
* INS -> IGF1R
* IGF1 -> IGF1R
* CALM2 group (CALM2, CALM1, CALML4, LOC309589203) -> PPP3CB group (PPP3CB, PPP3CA, PPP3R1, LOC309601825, LOC309602276); CAMK2G group (CAMK2G, CAMK2D, CAMK2A, LOC309601635, LOC309603040)
* PPP3CB group -> ANAPC1 group (ANAPC1, CDC16, ANAPC7, ANAPC10, ANAPC11, CDC26, ANAPC13, ANAPC15, ANAPC16) (dephosphorylation)
* BUB1 ..> SGO1
* SGO1 --- PPP2CB/PPP2CA
* ANAPC1 group -| CCNB2 (ubiquitination)
* ANAPC1 group -| CCNB2 (ubiquitination)

Genes:
* BUB1 (309588297): checkpoint serine/threonine-protein kinase [K02178; EC 2.7.11.1]
* CALM2 (309587772): calmodulin [K02183]
* LOC309589203 (309589203): calmodulin [K02183]
* CALM1 (309593755): calmodulin [K02183]
* CALML4 (309595298): calmodulin [K02183]
* ESPL1 (309600207): separase [K02365; EC 3.4.22.49]
* SKP1 (309596276): S-phase kinase-associated protein 1 [K03094]
* CUL1 (309591940): cullin 1 [K03347]
* ANAPC1 (309588134): anaphase-promoting complex subunit 1 [K03348]
* CDC16 (309586966): anaphase-promoting complex subunit 6 [K03353]
* ANAPC7 (309596708): anaphase-promoting complex subunit 7 [K03354]
* ANAPC10 (309592074): anaphase-promoting complex subunit 10 [K03357]
* ANAPC11 (309597226): anaphase-promoting complex subunit 11 [K03358]
* CDC26 (309597703): anaphase-promoting complex subunit 12 [K03359]
* BTRC (309589154): F-box and WD-40 domain protein 1/11 [K03362]
* FBXW11 (309596032): F-box and WD-40 domain protein 1/11 [K03362]
* RBX1 (309588624): E3 ubiquitin-protein ligase RBX1 [K03868; EC 2.3.2.32]
* PRKACB (309590467): protein kinase A [K04345; EC 2.7.11.11]
* PPP3CB (309589997): serine/threonine-protein phosphatase 2B catalytic subunit [K04348; EC 3.1.3.16]
* PPP3CA (309592348): serine/threonine-protein phosphatase 2B catalytic subunit [K04348; EC 3.1.3.16]
* LOC309601825 (309601825): serine/threonine-protein phosphatase 2B catalytic subunit [K04348; EC 3.1.3.16]
* LOC309602276 (309602276): serine/threonine-protein phosphatase 2B catalytic subunit [K04348; EC 3.1.3.16]
* MOS (309596990): proto-oncogene serine/threonine-protein kinase mos [K04367; EC 2.7.11.1]
* MAPK1 (309596697): mitogen-activated protein kinase 1/3 [K04371; EC 2.7.11.24]
* PPP2CB (309592657): serine/threonine-protein phosphatase 2A catalytic subunit [K04382; EC 3.1.3.16]
* PPP2CA (309596275): serine/threonine-protein phosphatase 2A catalytic subunit [K04382; EC 3.1.3.16]
* MAPK11 (309589049): p38 MAP kinase [K04441; EC 2.7.11.24]
* MAPK12 (309589050): p38 MAP kinase [K04441; EC 2.7.11.24]
* MAPK14 (309599098): p38 MAP kinase [K04441; EC 2.7.11.24]
* MAPK13 (309599177): p38 MAP kinase [K04441; EC 2.7.11.24]
* CAMK2G (309588643): calcium/calmodulin-dependent protein kinase (CaM kinase) II [K04515; EC 2.7.11.17]
* CAMK2D (309592466): calcium/calmodulin-dependent protein kinase (CaM kinase) II [K04515; EC 2.7.11.17]
* CAMK2A (309596018): calcium/calmodulin-dependent protein kinase (CaM kinase) II [K04515; EC 2.7.11.17]
* LOC309601635 (309601635): calcium/calmodulin-dependent protein kinase (CaM kinase) II [K04515; EC 2.7.11.17]
* LOC309603040 (309603040): calcium/calmodulin-dependent protein kinase (CaM kinase) II [K04515; EC 2.7.11.17]
* INS (309592935): insulin [K04526]
* ITPR1 (309594964): inositol 1,4,5-triphosphate receptor type 1 [K04958]
* ITPR2 (309590038): inositol 1,4,5-triphosphate receptor type 2 [K04959]
* IGF1R (309594977): insulin-like growth factor 1 receptor [K05087; EC 2.7.10.1]
* IGF1 (309589533): insulin-like growth factor 1 [K05459]
* PPP3R1 (309588526): serine/threonine-protein phosphatase 2B regulatory subunit [K06268]
* SMC1B (309589706): structural maintenance of chromosome 1 [K06636]
* SMC1A (309604286): structural maintenance of chromosome 1 [K06636]
* SMC3 (309589350): structural maintenance of chromosome 3 (chondroitin sulfate proteoglycan 6) [K06669]
* SPDYA (309587472): speedy [K08694]
* SGO1 (309604523): shugoshin-like 1 [K11580]
* ANAPC13 (309594560): anaphase-promoting complex subunit 13 [K12456]
* YWHAQ (309587978): 14-3-3 protein beta/theta/zeta [K16197]
* YWHAZ (309591443): 14-3-3 protein beta/theta/zeta [K16197]
* YWHAB (309597027): 14-3-3 protein beta/theta/zeta [K16197]
* CCNB2 (309595176): G2/mitotic-specific cyclin-B2 [K21770]
* ANAPC15 (309587114): anaphase-promoting complex subunit 15 [K25228]
* ANAPC16 (309589390): anaphase-promoting complex subunit 16 [K25229]

This pathway is Oocyte meiosis - Platalea leucorodia (Eurasian spoonbill).
KEGG pathway plec04114
Class: Cellular Processes > Cell growth and death

During meiosis, a single round of DNA replication is followed by two rounds of chromosome segregation, called meiosis I and meiosis II. At meiosis I, homologous chromosomes recombine and then segregate to opposite poles, while the sister chromatids segregate from each other at meoisis II. In vertebrates, immature oocytes are arrested at the PI (prophase of meiosis I). The resumption of meiosis is stimulated by progesterone, which carries the oocyte through two consecutive M-phases (MI and MII) to a second arrest at MII. The key activity driving meiotic progression is the MPF (maturation-promoting factor), a heterodimer of CDC2 (cell division cycle 2 kinase) and cyclin B. In PI-arrested oocytes, MPF is initially inactive and is activated by the dual-specificity CDC25C phosphatase as the result of new synthesis of Mos induced by progesterone. MPF activation mediates the transition from the PI arrest to MI. The subsequent decrease in MPF levels, required to exit from MI into interkinesis, is induced by a negative feedback loop, where CDC2 brings about the activation of the APC (anaphase-promoting complex), which mediates destruction of cyclin B. Re-activation of MPF for MII requires re-accumulation of high levels of cyclin B as well as the inactivation of the APC by newly synthesized Emi2 and other components of the CSF (cytostatic factor), such as cyclin E or high levels of Mos. CSF antagonizes the ubiquitin ligase activity of the APC, preventing cyclin B destruction and meiotic exit until fertilization occurs. Fertilization triggers a transient increase in cytosolic free Ca2+, which leads to CSF inactivation and cyclin B destruction through the APC. Then eggs are released from MII into the first embryonic cell cycle.
